A KEGG organism pathway
Organism: Selenomonas oralis ATCC 33150 (Prokaryotes > Bacteria > other Bacillota > Selenomonadales)
Projected from a reference pathway through KEGG orthologs, so not all of it need apply to this organism.
Only part of this genome's gene assignments is listed here.

Reactions
  2-Dehydro-3-deoxy-D-arabino-heptonate 7-phosphate => 3-Dehydroquinate. 2-Dehydro-3-deoxy-D-arabino-heptonate 7-phosphate <=> 3-Dehydroquinate + Orthophosphate (R03083, EC 4.2.3.4). Catalysed by 3-dehydroquinate synthase: aroB (ACRTGH_00610).
  Phenylpyruvate <=> L-Phenylalanine. L-Phenylalanine + 2-Oxoglutarate <=> Phenylpyruvate + L-Glutamate (R00694, EC 2.6.1.9). Catalysed by histidinol-phosphate aminotransferase: hisC (ACRTGH_06205).
  3-(4-Hydroxyphenyl)pyruvate <=> L-Tyrosine. L-Tyrosine + 2-Oxoglutarate <=> 3-(4-Hydroxyphenyl)pyruvate + L-Glutamate (R00734, EC 2.6.1.9). Catalysed by histidinol-phosphate aminotransferase: hisC.

The pathway described above: Phenylalanine, tyrosine and tryptophan biosynthesis - Selenomonas oralis ATCC 33150
KEGG pathway sora00400
Class: Metabolism > Amino acid metabolism
